Organism: Sodaliphilus pleomorphus. Proteins placed by automatic annotation (unreviewed entries).

Sub-pathway: protein N(6)-(lipoyl)lysine from octanoyl-[acyl-carrier-protein]
Step 2 of 2: lipoyl synthase (EC 2.8.1.8). Genes: lipA (FYJ29_10535, A0A6L5XD73)
  [[Fe-S] cluster scaffold protein carrying a second [4Fe-4S](2+) cluster] + N(6)-octanoyl-L-lysyl-[protein] + 2 oxidized [2Fe-2S]-[ferredoxin] + 2 S-adenosyl-L-methionine + 4 H(+) = [[Fe-S] cluster scaffold protein] + N(6)-[(R)-dihydrolipoyl]-L-lysyl-[protein] + 4 Fe(3+) + 2 hydrogen sulfide + 2 5'-deoxyadenosine + 2 L-methionine + 2 reduced [2Fe-2S]-[ferredoxin] [RHEA:16585]

Pathway: protein lipoylation via endogenous pathway (protein modification) in Sodaliphilus pleomorphus.
